Heme biosynthesis in Meiothermus ruber DSM 1279

Genome GCF_000024425.1 (Deinococcota); 12 of 14 orthologous groups present.

- GlnS, Glutamyl-tRNA synthetase (COG0008; EC 6.1.1.17): MRUB_RS08895 (WP_015586871.1, 791 aa), MRUB_RS12970 (WP_013014827.1, 479 aa)
- HemA, Glutamyl-tRNA reductase (COG0373; EC 1.2.1.70): MRUB_RS07085 (WP_015586573.1, 442 aa)
- HemL, Glutamate-1-semialdehyde aminotransferase (COG0001; EC 5.4.3.8): MRUB_RS00795 (WP_013012456.1, 453 aa), MRUB_RS07080 (WP_013013677.1, 440 aa)
- HemB, Delta-aminolevulinic acid dehydratase (porphobilinogen synthase) (COG0113; EC 4.2.1.24): MRUB_RS07100 (WP_013013681.1, 345 aa)
- HemC, Porphobilinogen deaminase (COG0181; EC 2.5.1.61): MRUB_RS03685 (WP_013013012.1, 299 aa), MRUB_RS07090 (WP_013013679.1, 300 aa)
- HemD, Uroporphyrinogen-III synthase (COG1587; EC 4.2.1.75): MRUB_RS07095 (WP_013013680.1, 226 aa)
- HemE, Uroporphyrinogen-III decarboxylase (COG0407; EC 4.1.1.37): MRUB_RS07115 (WP_013013684.1, 352 aa)
- HemN, Coproporphyrinogen III oxidase, SAM-dependent (COG0635; EC 1.3.98.3): MRUB_RS08700 (WP_235438197.1, 379 aa)
- FldA, Protoporphyrinogen IX dehydrogenase (menaquionone) (COG0716; EC 1.3.5.3): MRUB_RS12180 (WP_013014668.1, 176 aa)
- HemY, Protoporphyrinogen IX oxidase (COG1232; EC 1.3.3.4): MRUB_RS07130 (WP_013013687.1, 459 aa), MRUB_RS10755 (WP_013014383.1, 444 aa)
- HemH, Protoheme ferro-lyase (ferrochelatase) (COG0276; EC 4.99.1.1): MRUB_RS07125 (WP_024050157.1, 328 aa)
- CysG2, Siroheme synthase (precorrin-2 oxidase/ferrochelatase domain) (COG1648; EC 1.3.1.76): MRUB_RS04320 (WP_235438161.1, 225 aa)
Not found in this genome: HemF (COG0408), HemJ (COG1981)
